Pathway: DNA replication - Monosiga brevicollis
KEGG pathway mbr03030
Organism: Monosiga brevicollis (Eukaryotes > Protists > other Opisthokonta > Choanoflagellates)
The steps and any description are KEGG's general ones. This genome's genes are matched to them by orthology.
Class: Genetic Information Processing > Replication and repair

A complex network of interacting proteins and enzymes is required for DNA replication. Generally, DNA replication follows a multistep enzymatic pathway. At the DNA replication fork, a DNA helicase (DnaB or MCM complex) precedes the DNA synthetic machinery and unwinds the duplex parental DNA in cooperation with the SSB or RPA. On the leading strand, replication occurs continuously in a 5 to 3 direction, whereas on the lagging strand, DNA replication occurs discontinuously by synthesis and joining of short Okazaki fragments. In prokaryotes, the leading strand replication apparatus consists of a DNA polymerase (pol III core), a sliding clamp (beta), and a clamp loader (gamma delta complex). The DNA primase (DnaG) is needed to form RNA primers. Normally, during replication of the lagging-strand DNA template, an RNA primer is removed either by an RNase H or by the 5 to 3 exonuclease activity of DNA pol I, and the DNA ligase joins the Okazaki fragments. In eukaryotes, three DNA polymerases (alpha, delta, and epsilon) have been identified. DNA primase forms a permanent complex with DNA polymerase alpha. PCNA and RFC function as a clamp and a clamp loader. FEN 1 and RNase H1 remove the RNA from the Okazaki fragments and DNA ligase I joins the DNA.

Genes
* MONBRDRAFT_451: hypothetical protein [K07466]
* MONBRDRAFT_37444: hypothetical protein [K04802]
* MONBRDRAFT_29430: hypothetical protein [K04799; EC 3.1.-.-]
* MONBRDRAFT_107: hypothetical protein [K02320; EC 2.7.7.7]
* MONBRDRAFT_29731: hypothetical protein [K02321]
* MONBRDRAFT_39071: hypothetical protein [K02684; EC 2.7.7.102]
* MONBRDRAFT_32834: hypothetical protein [K02685]
* MONBRDRAFT_27827: hypothetical protein [K02327; EC 2.7.7.7]
* MONBRDRAFT_29660: hypothetical protein [K02328]
* MONBRDRAFT_23443: hypothetical protein [K03504]
* MONBRDRAFT_5881: hypothetical protein [K03505]
* MONBRDRAFT_15015: hypothetical protein [K02324; EC 2.7.7.7]
* MONBRDRAFT_25230: hypothetical protein [K02325; EC 2.7.7.7]
* MONBRDRAFT_36175: hypothetical protein [K02540; EC 5.6.2.3]
* MONBRDRAFT_38861: hypothetical protein [K02541; EC 5.6.2.3]
* MONBRDRAFT_25497: hypothetical protein [K02212; EC 5.6.2.3]
* MONBRDRAFT_27771: hypothetical protein [K02209; EC 5.6.2.3]
* MONBRDRAFT_25214: hypothetical protein [K02542; EC 5.6.2.3]
* MONBRDRAFT_14950: hypothetical protein [K02210; EC 5.6.2.3]
* MONBRDRAFT_36751: hypothetical protein [K10739]
* MONBRDRAFT_16219: hypothetical protein [K10754]
* MONBRDRAFT_23144: hypothetical protein [K10755]
* MONBRDRAFT_21527: hypothetical protein [K10755]
* MONBRDRAFT_38211: hypothetical protein [K10756]
* MONBRDRAFT_30540: hypothetical protein [K10756]
* MONBRDRAFT_25972: hypothetical protein [K10743; EC 3.1.26.4]
* MONBRDRAFT_7704: hypothetical protein [K10744]
